One subsystem of EMBL GEMs Neomegalonema perideroedes DSM 15528, a genome-scale metabolic model of Neomegalonema perideroedes DSM 15528: 65 reactions and 66 genes.
The model file names no subsystems; reactions are grouped by the subsystem or pathway that their identifiers have in BiGG, VMH, KEGG or MetaCyc, so a group may be only a fragment of its pathway.

reaction | equation | compartment | EC | gene rule | PMID
3  AMP transport inout via proton symport | 3'-AMP [extracellular space] + H+ [extracellular space] ⇌ H+ [cytosol] + 3'-AMP [cytosol] | several | - | - | -
3  CMP transport in via proton symport | 3'-cmp [extracellular space] + H+ [extracellular space] ⇌ H+ [cytosol] + 3'-cmp [cytosol] | several | - | - | -
Guanosine 3  phsophate transport inout via proton symport | 3'-GMP [extracellular space] + H+ [extracellular space] ⇌ H+ [cytosol] + 3'-GMP [cytosol] | several | - | - | -
3  UMP transport in via proton symport | 3'-UMP [extracellular space] + H+ [extracellular space] ⇌ H+ [cytosol] + 3'-UMP [cytosol] | several | - | - | -
Acetoin transport via ABC system | ATP [cytosol] + H2O [cytosol] + R Acetoin [extracellular space] → ADP [cytosol] + H+ [cytosol] + Phosphate [cytosol] + R Acetoin [cytosol] | several | - | - | -
L-alanine transport via ABC system | ATP [cytosol] + H2O [cytosol] + L-Alanine [extracellular space] → ADP [cytosol] + L-Alanine [cytosol] + H+ [cytosol] + Phosphate [cytosol] | several | - | WP_018632009.1 and WP_018633351.1 and WP_018633352.1 and WP_018633353.1 and WP_018633354.1 | -
Beta Alanine transport in via proton symport | Beta-Alanine [extracellular space] + H+ [extracellular space] → Beta-Alanine [cytosol] + H+ [cytosol] | several | - | - | -
Butanesulfonate transport via ABC system | ATP [cytosol] + H2O [cytosol] + Butanesulfonate [extracellular space] → ADP [cytosol] + H+ [cytosol] + Phosphate [cytosol] + Butanesulfonate [cytosol] | several | - | - | -
Cadminum transport out via antiport | Cadmium [cytosol] + H+ [extracellular space] + Potassium [extracellular space] → H+ [cytosol] + Potassium [cytosol] + Cadmium [extracellular space] | several | - | - | -
Citrate transport in via Ni complex | Citrate [extracellular space] + H+ [extracellular space] + Nickel [extracellular space] → Citrate [cytosol] + H+ [cytosol] + Nickel [cytosol] | several | - | - | -
Citrate transport in via Ca complex | Calcium [extracellular space] + Citrate [extracellular space] + H+ [extracellular space] → Calcium [cytosol] + Citrate [cytosol] + H+ [cytosol] | several | - | - | -
Citrate transport in via Zn complex | Citrate [extracellular space] + H+ [extracellular space] + Zinc [extracellular space] → Citrate [cytosol] + H+ [cytosol] + Zinc [cytosol] | several | - | - | -
COAt | Coenzyme A [extracellular space] ⇌ Coenzyme A [cytosol] | several | - | - | -
Cobalt (Co+2) transport via diffusion (extracellular to cytoplasm) | Co2+ [cytosol] ⇌ Co2+ [extracellular space] | several | - | - | -
Chromate transport out via proton antiport | H+ [extracellular space] + Chromate [cytosol] → H+ [cytosol] + Chromate [extracellular space] | several | - | WP_018633961.1 | -
Diacetyl transport out via proton antiport | H+ [extracellular space] + Diacetyl [cytosol] → H+ [cytosol] + Diacetyl [extracellular space] | several | - | - | -
D-alanine transport via proton symport | D-Alanine [extracellular space] + H+ [extracellular space] ⇌ D-Alanine [cytosol] + H+ [cytosol] | several | - | WP_018632509.1 or WP_018632521.1 | -
D-serine transport via proton symport | H+ [extracellular space] + D-Serine [extracellular space] ⇌ H+ [cytosol] + D-Serine [cytosol] | several | - | WP_018632509.1 | -
Ethanesulfonate transport via ABC system | ATP [cytosol] + H2O [cytosol] + Ethanesulfonate [extracellular space] → ADP [cytosol] + H+ [cytosol] + Phosphate [cytosol] + Ethanesulfonate [cytosol] | several | - | - | -
Iron (II) transport via ABC system | ATP [cytosol] + H2O [cytosol] + Fe2+ [extracellular space] → ADP [cytosol] + Fe2+ [cytosol] + H+ [cytosol] + Phosphate [cytosol] | several | - | WP_018632905.1 | -
Iron (III) transport via ABC system | ATP [cytosol] + H2O [cytosol] + Fe3+ [extracellular space] → ADP [cytosol] + Fe3+ [cytosol] + H+ [cytosol] + Phosphate [cytosol] | several | 3.6.3.30 | WP_018633629.1 and WP_018633630.1 and WP_018633631.1 | -
D-galactonate transport via proton symport, reversible | D-Galactonate [extracellular space] + H+ [extracellular space] ⇌ D-Galactonate [cytosol] + H+ [cytosol] | several | - | - | -
D-glucose transport via ABC system | ATP [cytosol] + H2O [cytosol] + D-Glucose [extracellular space] → ADP [cytosol] + D-Glucose [cytosol] + H+ [cytosol] + Phosphate [cytosol] | several | 3.6.3.17 | WP_018632546.1 and WP_018632547.1 and WP_018634251.1 | -
L-glutamate transport via ABC system | ATP [cytosol] + H2O [cytosol] + L-Glutamate [extracellular space] → ADP [cytosol] + L-Glutamate [cytosol] + H+ [cytosol] + Phosphate [cytosol] | several | 3.6.3.21 | WP_018633634.1 and WP_018633929.1 | -
Glycine transport via ABC system | ATP [cytosol] + H2O [cytosol] + Glycine [periplasm] → ADP [cytosol] + Glycine [cytosol] + H+ [cytosol] + Phosphate [cytosol] | several | - | WP_018632265.1 and WP_018632266.1 and WP_018632267.1 and WP_018632268.1 | -
Glycine betaine transport via proton symport, reversible | Glycine betaine [extracellular space] + H+ [extracellular space] ⇌ Glycine betaine [cytosol] + H+ [cytosol] | several | - | - | -
Sn-Glycerol 3-phosphate transport via ABC system | ATP [cytosol] + H2O [cytosol] + Glycerol 3-phosphate [extracellular space] → ADP [cytosol] + Glycerol 3-phosphate [cytosol] + H+ [cytosol] + Phosphate [cytosol] | several | 3.6.3.20 | WP_018634038.1 and WP_018634039.1 and WP_018634040.1 and WP_018634041.1 | -
Hexadecanoate transport via proton symport | H+ [extracellular space] + Hexadecanoate (n-C16:0) [extracellular space] → H+ [cytosol] + Hexadecanoate (n-C16:0) [cytosol] | several | - | WP_018633206.1 | -
Hexadecanoate transport via proton symport | H+ [periplasm] + Hexadecanoate (n-C16:0) [periplasm] → H+ [cytosol] + Hexadecanoate (n-C16:0) [cytosol] | several | - | WP_018632618.1 or WP_018633206.1 | -
Hexanesulfonate transport via ABC system | ATP [cytosol] + H2O [cytosol] + Hexanesulfonate [extracellular space] → ADP [cytosol] + H+ [cytosol] + Phosphate [cytosol] + Hexanesulfonate [cytosol] | several | - | - | -
L-isoleucine transport via ABC system | ATP [cytosol] + H2O [cytosol] + L-Isoleucine [extracellular space] → ADP [cytosol] + H+ [cytosol] + L-Isoleucine [cytosol] + Phosphate [cytosol] | several | - | WP_018632009.1 and WP_018633351.1 and WP_018633352.1 and WP_018633353.1 and WP_018633354.1 | -
Isethionate transport via ABC system | ATP [cytosol] + H2O [cytosol] + Isethionate [extracellular space] → ADP [cytosol] + H+ [cytosol] + Phosphate [cytosol] + Isethionate [cytosol] | several | - | - | -
Lactose transport via ABC system (import) | ATP [cytosol] + H2O [cytosol] + Lactose [extracellular space] → ADP [cytosol] + H+ [cytosol] + Lactose [cytosol] + Phosphate [cytosol] | several | - | WP_018634250.1 and WP_018634252.1 and WP_018634253.1 | -
L-leucine transport via ABC system | ATP [cytosol] + H2O [cytosol] + L-Leucine [extracellular space] → ADP [cytosol] + H+ [cytosol] + L-Leucine [cytosol] + Phosphate [cytosol] | several | - | WP_018632009.1 and WP_018633351.1 and WP_018633352.1 and WP_018633353.1 and WP_018633354.1 | -
L lysine transport out via proton antiport reversible | L-Lysine [cytosol] + H+ [extracellular space] → H+ [cytosol] + L-Lysine [extracellular space] | several | - | WP_018633753.1 | -
Maltose transport via ABC system | ATP [cytosol] + H2O [cytosol] + Maltose [extracellular space] → ADP [cytosol] + H+ [cytosol] + Maltose [cytosol] + Phosphate [cytosol] | several | 3.6.3.19 | WP_018632546.1 and WP_018632547.1 and WP_018634251.1 | -
Maltotriose transport via ABC system | ATP [cytosol] + H2O [cytosol] + Maltotriose [extracellular space] → ADP [cytosol] + H+ [cytosol] + Maltotriose [cytosol] + Phosphate [cytosol] | several | 3.6.3 | - | -
L-methionine transport via ABC system | ATP [cytosol] + H2O [cytosol] + L-Methionine [extracellular space] → ADP [cytosol] + H+ [cytosol] + L-Methionine [cytosol] + Phosphate [cytosol] | several | - | WP_018634208.1 and WP_018634209.1 and WP_018634210.1 | -
L methionine S oxide transport via ABC system | ATP [cytosol] + H2O [cytosol] + L Methionine S oxide [extracellular space] → ADP [cytosol] + H+ [cytosol] + Phosphate [cytosol] + L Methionine S oxide [cytosol] | several | - | WP_018634208.1 and WP_018634209.1 and WP_018634210.1 | -
L methionine R oxide transport via ABC system | ATP [cytosol] + H2O [cytosol] + L methionine R oxide [extracellular space] → ADP [cytosol] + H+ [cytosol] + Phosphate [cytosol] + L methionine R oxide [cytosol] | several | - | WP_018634208.1 and WP_018634209.1 and WP_018634210.1 | -
Magnesium transport in/out via permease (no H+) | Magnesium [extracellular space] → Magnesium [cytosol] | several | - | WP_018631802.1 or WP_018632303.1 | -
Manganese transport via ABC system | ATP [cytosol] + H2O [cytosol] + Mn2+ [extracellular space] → ADP [cytosol] + H+ [cytosol] + Mn2+ [cytosol] + Phosphate [cytosol] | several | 3.6.3.35 | WP_018632807.1 and WP_018632808.1 and WP_026310277.1 and WP_040789660.1 | -
Sodium proton antiporter (H:NA is 2) | Sodium [cytosol] + 2 H+ [extracellular space] → 2 H+ [cytosol] + Sodium [extracellular space] | several | - | WP_018633712.1 | -
Octadecanoate transport via proton symport | H+ [extracellular space] + Octadecanoate (n-C18:0) [extracellular space] → H+ [cytosol] + Octadecanoate (n-C18:0) [cytosol] | several | - | WP_018633206.1 | -
Phosphate transport via ABC system | ATP [cytosol] + H2O [cytosol] + Phosphate [extracellular space] → ADP [cytosol] + H+ [cytosol] + 2 Phosphate [cytosol] | several | 3.6.3.27 | WP_018633095.1 | -
Phosphate transport in/out via three Na+ symporter | 3 Sodium [extracellular space] + Phosphate [extracellular space] → 3 Sodium [cytosol] + Phosphate [cytosol] | several | - | WP_018633706.1 | -
Putrescine transport via ABC system | ATP [cytosol] + H2O [cytosol] + Putrescine [extracellular space] → ADP [cytosol] + H+ [cytosol] + Phosphate [cytosol] + Putrescine [cytosol] | several | 3.6.3.31 | (WP_018632158.1 and WP_018632160.1 and WP_018632161.1 and WP_083922911.1) or (WP_018632919.1 and WP_018632921.1 and WP_018632922.1 and WP_026310302.1) or (WP_018633188.1 and WP_018633189.1 and WP_018633190.1 and WP_018633191.1) | -
Agmatine/putrescine antiporter (periplasm) | Putrescine [cytosol] + Agmatine [periplasm] ⇌ Agmatine [cytosol] + Putrescine [periplasm] | several | - | - | -
D-ribose transport via ABC system | ATP [cytosol] + H2O [cytosol] + D-Ribose [extracellular space] → ADP [cytosol] + H+ [cytosol] + Phosphate [cytosol] + D-Ribose [cytosol] | several | 3.6.3.17 | WP_018632546.1 and WP_018632547.1 and WP_018634251.1 | -
Sulfate transport in via proton symport | H+ [extracellular space] + Sulfate [extracellular space] → H+ [cytosol] + Sulfate [cytosol] | several | - | WP_018632508.1 | -
Spermidine transport via ABC system | ATP [cytosol] + H2O [cytosol] + Spermidine [extracellular space] → ADP [cytosol] + H+ [cytosol] + Phosphate [cytosol] + Spermidine [cytosol] | several | 3.6.3.31 | (WP_018632919.1 and WP_018632921.1 and WP_018632922.1 and WP_026310302.1) or (WP_018633188.1 and WP_018633189.1 and WP_018633190.1 and WP_018633191.1) | -
Sulfur diffusion | Sulfur [extracellular space] ⇌ Sulfur [cytosol] | several | - | none (spontaneous) | -
Sulfoacetate transport via ABC system | ATP [cytosol] + H2O [cytosol] + Sulfoacetate [extracellular space] → ADP [cytosol] + H+ [cytosol] + Phosphate [cytosol] + Sulfoacetate [cytosol] | several | - | - | -
Sulfate transport via ABC system | ATP [cytosol] + H2O [cytosol] + Sulfate [extracellular space] → ADP [cytosol] + H+ [cytosol] + Phosphate [cytosol] + Sulfate [cytosol] | several | 3.6.3.25 | WP_018633433.1 | -
Taurine transport via ABC system | ATP [cytosol] + H2O [cytosol] + Taurine [extracellular space] → ADP [cytosol] + H+ [cytosol] + Phosphate [cytosol] + Taurine [cytosol] | several | 3.6.3.36 | WP_018633739.1 and WP_018633742.1 and WP_026310404.1 | -
Thiamine transport via ABC system | ATP [cytosol] + H2O [cytosol] + Thiamin [extracellular space] → ADP [cytosol] + H+ [cytosol] + Phosphate [cytosol] + Thiamin [cytosol] | several | - | - | -
Trehalose  transport via ABC system | ATP [cytosol] + H2O [cytosol] + Trehalose [extracellular space] → ADP [cytosol] + H+ [cytosol] + Phosphate [cytosol] + Trehalose [cytosol] | several | - | WP_018632546.1 and WP_018632547.1 and WP_018634251.1 | -
Thiosulfate transport via ABC system | ATP [cytosol] + H2O [cytosol] + Thiosulfate [extracellular space] → ADP [cytosol] + H+ [cytosol] + Phosphate [cytosol] + Thiosulfate [cytosol] | several | 3.6.3.25 | WP_018633433.1 | -
Tetradecanoate transport via proton symport | H+ [extracellular space] + Tetradecanoate (n-C14:0) [extracellular space] → H+ [cytosol] + Tetradecanoate (n-C14:0) [cytosol] | several | - | WP_018633206.1 | -
Urate permease | H+ [extracellular space] + Urate [extracellular space] ⇌ H+ [cytosol] + Urate [cytosol] | several | - | WP_018633985.1 | -
L-valine transport via ABC system | ATP [cytosol] + H2O [cytosol] + L-Valine [extracellular space] → ADP [cytosol] + H+ [cytosol] + Phosphate [cytosol] + L-Valine [cytosol] | several | - | WP_018632009.1 and WP_018633351.1 and WP_018633352.1 and WP_018633353.1 and WP_018633354.1 | -
Xanthine transport in via proton symport | H+ [extracellular space] + Xanthine [extracellular space] → H+ [cytosol] + Xanthine [cytosol] | several | - | WP_018633985.1 | -
D-xylose transport via ABC system | ATP [cytosol] + H2O [cytosol] + D-Xylose [extracellular space] → ADP [cytosol] + H+ [cytosol] + Phosphate [cytosol] + D-Xylose [cytosol] | several | - | (WP_018632546.1 and WP_018632547.1 and WP_018634251.1) or (WP_018633915.1 and WP_018633916.1 and WP_026310474.1) | -
Copper transport via ABC system | ATP [cytosol] + H2O [cytosol] + Cu2+ [extracellular space] → ADP [cytosol] + Cu2+ [cytosol] + H+ [cytosol] + Phosphate [cytosol] | several | 3.6.3.4 | - | -
Copper export via ATPase | ATP [cytosol] + Cu2+ [cytosol] + H2O [cytosol] → ADP [cytosol] + H+ [cytosol] + Phosphate [cytosol] + Cu2+ [extracellular space] | several | 3.6.3.4 | WP_018633942.1 or WP_018634349.1 | -

Genes: WP_018632009.1, WP_018633351.1, WP_018633352.1, WP_018633353.1, WP_018633354.1, WP_018633961.1, WP_018633942.1, WP_018634349.1, WP_018632509.1, WP_018632521.1, WP_018632905.1, WP_018633629.1, WP_018633630.1, WP_018633631.1, WP_018632546.1, WP_018632547.1, WP_018634251.1, WP_018633634.1, WP_018633929.1, WP_018632265.1, WP_018632266.1, WP_018632267.1, WP_018632268.1, WP_018634038.1, WP_018634039.1, WP_018634040.1, WP_018634041.1, WP_018633206.1, WP_018632618.1, WP_018634250.1, WP_018634252.1, WP_018634253.1, WP_018633753.1, WP_018634208.1, WP_018634209.1, WP_018634210.1, WP_018631802.1, WP_018632303.1, WP_018632807.1, WP_018632808.1, WP_026310277.1, WP_040789660.1, WP_018633712.1, WP_018633095.1, WP_018633706.1, WP_018632158.1, WP_018632160.1, WP_018632161.1, WP_083922911.1, WP_018632919.1, WP_018632921.1, WP_018632922.1, WP_026310302.1, WP_018633188.1, WP_018633189.1, WP_018633190.1, WP_018633191.1, WP_018632508.1, WP_018633433.1, WP_018633739.1, WP_018633742.1, WP_026310404.1, WP_018633985.1, WP_018633915.1, WP_018633916.1, WP_026310474.1

Subsystem: Transport